# Vancomycin resistance - Geotalea uraniireducens
KEGG pathway gur01502
Organism: Geotalea uraniireducens (Prokaryotes > Bacteria > Thermodesulfobacteriota > Geotalea)
Projected from a reference pathway through KEGG orthologs, so not all of it need apply to this organism.
Class: Human Diseases > Drug resistance: antimicrobial

Vancomycin (VCM) is a glycopeptide antibiotic agent that inhibits the synthesis of peptidolgycan in the production of bacterial cell walls. It is active in most Gram-positive bacteria and acts by binding to the D-Ala-D-Ala C-terminus of pentapeptide, thus blocking the addition of subunits to the peptidoglycan backbone. The resistance to VCM was first described among enterococci in the late 1980s in Europe. Subsequently, vancomycin-resistant enteococci (VRE) have been observed in many countries. The genes encoding resistance are carried on plasmids that can tranfer themselves from cell to cell and on tranponsons that can jump from plamids to the chromosome. Up to now, at least six resistance operon types are characterized, namely VanA, VanB, VanC, VanD, VanE and VanG. The VanA and VanB operons are detected on plasmids or in the chromosome, whereas the rest are found in the chromosome. In addition, Streptomyces, which is non-pathogenic, non-glycopeptide-producing actinomycete, also shows high-level resistance to VCM. In Streptomyces, novel genes (vanK and vanJ) are characterized with no counterparts found in the resistance clusters of pathogenic bacteria. The expression of vancomycin resistance pathway is induced by the VanS-VanR two component system, and D-Ala-D-Lac or D-Ala-D-Ser dipsipeptides are formed in place of D-Ala-D-Ala dipeptide. Thus, VCM cannot bind to pentadepsipeptide[D-Lac] or pentadepsipeptide[D-Ser]. The D-Ala-D-Lac variation shows high levels of resistance to VCM, especially in VanA type, wheras the D-Ala-D-Ser variation shows low levels of resistance. The modified pepidoglycan can interact with cross-linking enzymes (PBPs), thus cell wall is successfully formed.

[Genes]
- Gura_3971: D-alanine--D-alanine ligase [K01921; EC 6.3.2.4]
- Gura_3850: alanine racemase [K01775; EC 5.1.1.1]
- Gura_3978: UDP-N-acetylmuramoyl-tripeptide--D-alanyl-D-alanine ligase [K01929; EC 6.3.2.10]
- Gura_3977: Phospho-N-acetylmuramoyl-pentapeptide-transferase [K01000; EC 2.7.8.13]
- Gura_3974: UDP-N-acetylglucosamine--N-acetylmuramyl-(pentapeptide) pyrophosphoryl-undecaprenol N-acetylglucosamine transferase [K02563; EC 2.4.1.227]
